Glyoxylate cycle in Puccinia striiformis

Class: Carbohydrate metabolism. Proteins placed by automatic annotation (unreviewed entries).

Sub-pathway: (S)-malate from isocitrate
Step 2 of 2: malate synthase (EC 2.3.3.9). Genes: PSHT_06997 (A0A2S4W1X0), PSTT_00268 (A0A2S4W725)
  glyoxylate + acetyl-CoA + H2O = (S)-malate + CoA + H(+) [RHEA:18181]
